MapMan bin: Lipid metabolism > glycerolipid metabolism > phosphatidylethanolamine biosynthesis > extramitochondrial phosphatidylserine decarboxylation pathway
Species: Marchantia polymorpha
Database: MapMan bin assignment (MapMan store resource 538)
Identifier: 5.2.4.2
Parent bin: Lipid metabolism > glycerolipid metabolism > phosphatidylethanolamine biosynthesis
Child terms with annotated genes: Lipid metabolism > glycerolipid metabolism > phosphatidylethanolamine biosynthesis > extramitochondrial phosphatidylserine decarboxylation pathway > phosphatidylserine decarboxylase (1)

Lipid metabolism > glycerolipid metabolism > phosphatidylethanolamine biosynthesis > extramitochondrial phosphatidylserine decarboxylation pathway > phosphatidylserine decarboxylase (1):
- mapoly0064s0044
